Organism: Homo sapiens

Components:
- SPAG1 (Sperm-associated antigen 1, UniProt Q07617)
- WDR72 (WD repeat-containing protein 72, UniProt Q3MJ13)
- RPL22L1 (Ribosomal protein eL22-like, UniProt Q6P5R6)

hu.MAP: huMAP3_11187.1
Evidence: machine learning method evidence used in automatic assertion (ECO:0008004)

Complex: Predicted complex RPL22L1-SPAG1-WDR72
Complex Portal accession: CPX-12116